D-ribose degradation in Paragemmobacter kunshanensis

Class: Carbohydrate metabolism. Proteins placed by automatic annotation (unreviewed entries).

Sub-pathway: D-ribose 5-phosphate from beta-D-ribopyranose
Step 2 of 2: ribokinase (EC 2.7.1.15). Genes: rbsK (G5V65_12405, A0A6M1UA60)
  D-ribose + ATP = D-ribose 5-phosphate + ADP + H(+) [RHEA:13697]
